Pathway: Phenylalanine, tyrosine and tryptophan biosynthesis - Harpegnathos saltator (Jerdon's jumping ant)
KEGG pathway hst00400
Organism: Harpegnathos saltator (Jerdon's jumping ant) (Eukaryotes > Animals > Insects > Hymenoptera)
Genes are placed on KEGG's reference pathway by orthology. The organism may not use every step.
Class: Metabolism > Amino acid metabolism

Reactions
  Phenylpyruvate <=> L-Phenylalanine. L-Phenylalanine + 2-Oxoglutarate <=> Phenylpyruvate + L-Glutamate (R00694, EC 2.6.1.1, 2.6.1.5). Catalysed by tyrosine aminotransferase: Tat (105186474); aspartate aminotransferase, cytoplasmic: Got1 (105184626); aspartate aminotransferase, mitochondrial: Got2 (105191173).
  3-(4-Hydroxyphenyl)pyruvate <=> L-Tyrosine. L-Tyrosine + 2-Oxoglutarate <=> 3-(4-Hydroxyphenyl)pyruvate + L-Glutamate (R00734, EC 2.6.1.1, 2.6.1.5). Catalysed by tyrosine aminotransferase: Tat; aspartate aminotransferase, cytoplasmic: Got1; aspartate aminotransferase, mitochondrial: Got2.
  L-Phenylalanine => L-Tyrosine. Tetrahydrobiopterin + L-Phenylalanine + Oxygen <=> Dihydrobiopterin + L-Tyrosine + H2O (R01795, EC 1.14.16.1). Catalysed by phenylalanine-4-hydroxylase: Hn (105190713).
